PLCB1
Organism: Homo sapiens

Predicted complexes listed under this subunit:
1. PTGER3, PLCB1 [hu.MAP3]
2. SLITRK3, PLCB1 [hu.MAP3]
3. DEF8, NLRP7, PLCB1 [hu.MAP3]
4. SLITRK3, PLCB1, ZNRF3 [hu.MAP3]
5. PTGER3, PLEKHH3, PLCB1 [hu.MAP3]
6. SLITRK3, PTGER3, PLCB1 [hu.MAP3]
7. SLITRK3, PLEKHH3, PLCB1 [hu.MAP3]
8. FARP2, PTGER3, TYW1B, PLCB1 [hu.MAP]
9. DEF8, PLEKHM3, NLRP7, PLCB1 [hu.MAP3]
10. FARP2, PTGER3, PPP1R15B, PLCB1 [hu.MAP]
11. PTGER3, ANKRD13D, MRGPRX4, PLCB1, FKBP11 [hu.MAP3]